L-methionine biosynthesis via de novo pathway in Holdemania filiformis

Class: Amino-acid biosynthesis. Proteins placed by automatic annotation (unreviewed entries).

Sub-pathway: L-homoserine from L-aspartate
Step 1 of 3: aspartate kinase (EC 2.7.2.4). Genes: DWY25_01895 (A0A412G6Z8)
  L-aspartate + ATP = 4-phospho-L-aspartate + ADP [RHEA:23776]
Step 2 of 3: aspartate-semialdehyde dehydrogenase (EC 1.2.1.11). Genes: asd (DWY25_10650, A0A412FZ49), asd (DWY25_01890, A0A412G744)
  L-aspartate 4-semialdehyde + phosphate + NADP(+) = 4-phospho-L-aspartate + NADPH + H(+) [RHEA:24284]
Step 3 of 3: homoserine dehydrogenase (EC 1.1.1.3). Genes: DWY25_01900 (A0A412G742)
  L-homoserine + NADP(+) = L-aspartate 4-semialdehyde + NADPH + H(+) [RHEA:15761]
